Receptor: notch3
Organism: Xenopus tropicalis

Ligands in cell-cell communication lists:
- dll1: listed by ConnectomeDB2025; inferred from the human pair; PMID 11006133, 12482954, 18182388
- dll4: listed by ConnectomeDB2025; inferred from the human pair; PMID 18182388
- egfl7: listed by ConnectomeDB2025; inferred from the human pair; PMID 19503073
- jag1: listed by ConnectomeDB2025; inferred from the human pair; PMID 11006133, 12482954, 14714274, 18182388, 19147503
- jag2: listed by ConnectomeDB2025; inferred from the human pair; PMID 11006133, 18182388
- ybx1: listed by ConnectomeDB2025; inferred from the human pair; PMID 30321499